Organism: Trifolium pratense
Source: MapMan bin assignment (PLAZA 5.0)

Genes assigned to this bin (1):
- TPR.G18209

MapMan bin: Cell cycle organisation > DNA replication > elongation > DNA polymerase delta complex > component POLD2
Identifier: 13.2.3.2.2
Parent bin: Cell cycle organisation > DNA replication > elongation > DNA polymerase delta complex
